# Folate biosynthesis - Acinetobacter cumulans
KEGG pathway acum00790
Organism: Acinetobacter cumulans (Prokaryotes > Bacteria > other Gammaproteobacteria > Acinetobacter)
Genes are placed on KEGG's reference pathway by orthology. The organism may not use every step.
Class: Metabolism > Metabolism of cofactors and vitamins

## Tetrahydrofolate biosynthesis, GTP => THF (module M00126, complete in this genome)
(1) GTP => Formamidopyrimidine nucleoside triphosphate. GTP + H2O <=> Formamidopyrimidine nucleoside triphosphate (R00428, EC 3.5.4.16). Catalysed by GTP cyclohydrolase IA: folE (C9E88_009025).
(2) Formamidopyrimidine nucleoside triphosphate => 2,5-Diaminopyrimidine nucleoside triphosphate. Formamidopyrimidine nucleoside triphosphate + H2O <=> 2,5-Diaminopyrimidine nucleoside triphosphate + Formate (R05046, EC 3.5.4.16). Catalysed by GTP cyclohydrolase IA: folE.
(3) 2,5-Diaminopyrimidine nucleoside triphosphate <=> 2,5-Diamino-6-(5'-triphosphoryl-3',4'-trihydroxy-2'-oxopentyl)-amino-4-oxopyrimidine (R05048, EC 3.5.4.16). Catalysed by GTP cyclohydrolase IA: folE.
(4) 2,5-Diamino-6-(5'-triphosphoryl-3',4'-trihydroxy-2'-oxopentyl)-amino-4-oxopyrimidine => 7,8-Dihydroneopterin 3'-triphosphate. 7,8-Dihydroneopterin 3'-triphosphate + H2O <=> 2,5-Diamino-6-(5'-triphosphoryl-3',4'-trihydroxy-2'-oxopentyl)-amino-4-oxopyrimidine (R04639, EC 3.5.4.16). Catalysed by GTP cyclohydrolase IA: folE.
(5) 7,8-Dihydroneopterin 3'-triphosphate => Dihydroneopterin phosphate. Reaction R04638. No gene is listed for this step.
(6) Dihydroneopterin phosphate => 7,8-Dihydroneopterin. Reaction R04621. No gene is listed for this step.
  Alternative to steps 5-6: 7,8-Dihydroneopterin 3'-triphosphate => 7,8-Dihydroneopterin. 7,8-Dihydroneopterin 3'-triphosphate + 3 H2O <=> 7,8-Dihydroneopterin + 3 Orthophosphate (R04620, EC 3.1.3.1). Catalysed by alkaline phosphatase D: C9E88_016430, C9E88_17395.
(7) 7,8-Dihydroneopterin => 6-(Hydroxymethyl)-7,8-dihydropterin. 7,8-Dihydroneopterin <=> Glycolaldehyde + 6-(Hydroxymethyl)-7,8-dihydropterin (R03504, EC 4.1.2.25). Catalysed by 7,8-dihydroneopterin aldolase/epimerase/oxygenase: folB (C9E88_013205).
(8) 6-(Hydroxymethyl)-7,8-dihydropterin => 6-Hydroxymethyl-7,8-dihydropterin diphosphate. ATP + 6-(Hydroxymethyl)-7,8-dihydropterin <=> AMP + 6-Hydroxymethyl-7,8-dihydropterin diphosphate (R03503, EC 2.7.6.3). Catalysed by 2-amino-4-hydroxy-6-hydroxymethyldihydropteridine diphosphokinase: folK (C9E88_006895), C9E88_013200.
(9) From the product of step 7: 6-(Hydroxymethyl)-7,8-dihydropterin => Dihydropteroate. 6-(Hydroxymethyl)-7,8-dihydropterin + 4-Aminobenzoate <=> Dihydropteroate + H2O (R03066, EC 2.5.1.15). Catalysed by dihydropteroate synthase: folP (C9E88_016445), folP (C9E88_17380); dihydropteroate synthase type 2: sul2 (C9E88_016590).
(10) From the product of step 8: 6-Hydroxymethyl-7,8-dihydropterin diphosphate => Dihydropteroate. 6-Hydroxymethyl-7,8-dihydropterin diphosphate + 4-Aminobenzoate <=> Diphosphate + Dihydropteroate (R03067, EC 2.5.1.15). Catalysed by dihydropteroate synthase: folP; dihydropteroate synthase type 2: sul2.
(11) Dihydropteroate => Dihydrofolate. ATP + Dihydropteroate + L-Glutamate <=> ADP + Orthophosphate + Dihydrofolate (R02237, EC 6.3.2.12, 6.3.2.17). Catalysed by dihydrofolate synthase / folylpolyglutamate synthase: folC (C9E88_000960).
(12) Dihydrofolate <=> Tetrahydrofolate. Tetrahydrofolate + NAD+ <=> Dihydrofolate + NADH + H+ (R00936, EC 1.5.1.3). Catalysed by dihydrofolate reductase: C9E88_006420. Alternatively: Tetrahydrofolate + NADP+ <=> Dihydrofolate + NADPH + H+ (R00939, EC 1.5.1.3). Catalysed by dihydrofolate reductase: C9E88_006420.

## PreQ1 biosynthesis, GTP => 7-Aminomethyl-7-deazaguanine (module M00988, complete in this genome)
(1) GTP => Formamidopyrimidine nucleoside triphosphate. Reaction R00428 (folE), as in step 1 of module M00126.
(2) Formamidopyrimidine nucleoside triphosphate => 2,5-Diaminopyrimidine nucleoside triphosphate. Reaction R05046 (folE), as in step 2 of module M00126.
(3) 2,5-Diaminopyrimidine nucleoside triphosphate => 2,5-Diamino-6-(5'-triphosphoryl-3',4'-trihydroxy-2'-oxopentyl)-amino-4-oxopyrimidine. Reaction R05048 (folE), as in step 3 of module M00126.
(4) 2,5-Diamino-6-(5'-triphosphoryl-3',4'-trihydroxy-2'-oxopentyl)-amino-4-oxopyrimidine => 7,8-Dihydroneopterin 3'-triphosphate. Reaction R04639 (folE), as in step 4 of module M00126.
(5) 7,8-Dihydroneopterin 3'-triphosphate => 6-Carboxy-5,6,7,8-tetrahydropterin. 7,8-Dihydroneopterin 3'-triphosphate + H2O <=> 6-Carboxy-5,6,7,8-tetrahydropterin + Acetaldehyde + Triphosphate (R09959, EC 4.1.2.50). Catalysed by 6-pyruvoyltetrahydropterin/6-carboxytetrahydropterin synthase: C9E88_013670.
(6) 6-Carboxy-5,6,7,8-tetrahydropterin => 7-Carboxy-7-carbaguanine. 6-Carboxy-5,6,7,8-tetrahydropterin <=> 7-Carboxy-7-carbaguanine + Ammonia (R10002, EC 4.3.99.3). Catalysed by 7-carboxy-7-deazaguanine synthase: queE (C9E88_014995).
(7) 7-Carboxy-7-carbaguanine => 7-Cyano-7-carbaguanine. 2 ATP + Ammonia + 7-Carboxy-7-carbaguanine <=> 2 AMP + 2 Diphosphate + 7-Cyano-7-carbaguanine (R09978, EC 6.3.4.20). Catalysed by 7-cyano-7-deazaguanine synthase: queC (C9E88_015000).
(8) 7-Cyano-7-carbaguanine => 7-Aminomethyl-7-carbaguanine. 7-Aminomethyl-7-carbaguanine + 2 NADP+ <=> 7-Cyano-7-carbaguanine + 2 NADPH + 2 H+ (R07605, EC 1.7.1.13). Catalysed by 7-cyano-7-deazaguanine reductase: queF (C9E88_014765).

## Molybdenum cofactor biosynthesis, GTP => molybdenum cofactor (module M00880, partly present)
(1) GTP => (8S)-3',8-Cyclo-7,8-dihydroguanosine 5'-triphosphate. GTP + S-Adenosyl-L-methionine + Reduced acceptor <=> (8S)-3',8-Cyclo-7,8-dihydroguanosine 5'-triphosphate + 5'-Deoxyadenosine + L-Methionine + Acceptor (R09394, EC 4.1.99.22). Catalysed by GTP 3',8-cyclase: moaA (C9E88_012010).
(2) (8S)-3',8-Cyclo-7,8-dihydroguanosine 5'-triphosphate => Precursor Z. (8S)-3',8-Cyclo-7,8-dihydroguanosine 5'-triphosphate + H2O <=> Precursor Z + Diphosphate (R11372, EC 4.6.1.17). Catalysed by cyclic pyranopterin monophosphate synthase: C9E88_011995.
(3) Precursor Z => Molybdopterin. Precursor Z + 2 Thiocarboxy-[sulfur-carrier protein] <=> Molybdopterin + 2 Sulfur-carrier protein (R09395, EC 2.8.1.12). Catalysed by molybdopterin synthase catalytic subunit: C9E88_012000.
(4) Molybdopterin => Adenylated molybdopterin. Reaction R09726. No gene is listed for this step.
(5) Adenylated molybdopterin => Molybdoenzyme molybdenum cofactor. Adenylated molybdopterin + Molybdate <=> Molybdoenzyme molybdenum cofactor + AMP + H2O (R09735, EC 2.10.1.1). Catalysed by molybdopterin molybdotransferase: C9E88_011990.

## Further reactions
  GTP => 2,5-Diamino-6-(5-phospho-D-ribosylamino)pyrimidin-4(3H)-one. GTP + 4 H2O <=> Formate + 2,5-Diamino-6-(5-phospho-D-ribosylamino)pyrimidin-4(3H)-one + 2 Orthophosphate (R00425, EC 3.5.4.25). Catalysed by GTP cyclohydrolase II: ribA (C9E88_002145); 3,4-dihydroxy 2-butanone 4-phosphate synthase / GTP cyclohydrolase II: ribB (C9E88_003740).
  7,8-Dihydroneopterin 3'-triphosphate => 6-Pyruvoyltetrahydropterin. 7,8-Dihydroneopterin 3'-triphosphate <=> 6-Pyruvoyltetrahydropterin + Triphosphate (R04286, EC 4.2.3.12). Catalysed by 6-pyruvoyltetrahydropterin/6-carboxytetrahydropterin synthase: C9E88_013670.
  7,8-Dihydroneopterin => 7,8-Dihydroxanthopterin. 7,8-Dihydroneopterin + Oxygen <=> 7,8-Dihydroxanthopterin + Formate + Glycolaldehyde (R11037, EC 1.13.11.81). Catalysed by 7,8-dihydroneopterin aldolase/epimerase/oxygenase: folB.
  7,8-Dihydroneopterin <=> 7,8-Dihydromonapterin (R11073, EC 5.1.99.8). Catalysed by 7,8-dihydroneopterin aldolase/epimerase/oxygenase: folB.
  Dihydrofolate <=> Folate. Dihydrofolate + NAD+ <=> Folate + NADH + H+ (R02235, EC 1.5.1.3). Catalysed by dihydrofolate reductase: C9E88_006420.
  Folate => Tetrahydrofolate. Tetrahydrofolate + 2 NAD+ <=> Folate + 2 NADH + 2 H+ (R00937, EC 1.5.1.3). Catalysed by dihydrofolate reductase: C9E88_006420.
  Tetrahydrofolate <=> THF-L-glutamate. ATP + Tetrahydrofolate + L-Glutamate <=> ADP + Orthophosphate + THF-L-glutamate (R00942, EC 6.3.2.17). Catalysed by dihydrofolate synthase / folylpolyglutamate synthase: folC.
  Folate => Tetrahydrofolate. Tetrahydrofolate + 2 NADP+ <=> Folate + 2 NADPH + 2 H+ (R00940, EC 1.5.1.3). Catalysed by dihydrofolate reductase: C9E88_006420.
  Dihydrofolate <=> Folate. Dihydrofolate + NADP+ <=> Folate + NADPH + H+ (R02236, EC 1.5.1.3). Catalysed by dihydrofolate reductase: C9E88_006420.
  7,8-Dihydrobiopterin => Tetrahydrobiopterin. Tetrahydrobiopterin + NADP+ <=> 7,8-Dihydrobiopterin + NADPH + H+ (R11765, EC 1.5.1.3). Catalysed by dihydrofolate reductase: C9E88_006420.
  Molybdoenzyme molybdenum cofactor => Guanylyl molybdenum cofactor. Molybdoenzyme molybdenum cofactor + GTP <=> Guanylyl molybdenum cofactor + Diphosphate (R11581, EC 2.7.7.77). Catalysed by molybdenum cofactor guanylyltransferase: C9E88_012015.
  Chorismate => 4-Amino-4-deoxychorismate. Chorismate + L-Glutamine <=> 4-Amino-4-deoxychorismate + L-Glutamate (R01716, EC 2.6.1.85). Catalysed by para-aminobenzoate synthetase component I: C9E88_007210.
  4-Amino-4-deoxychorismate => 4-Aminobenzoate. 4-Amino-4-deoxychorismate <=> 4-Aminobenzoate + Pyruvate (R05553, EC 4.1.3.38). Catalysed by 4-amino-4-deoxychorismate lyase: pabC (C9E88_014940).
  THF-polyglutamate <=> THF-polyglutamate. ATP + THF-polyglutamate(n) + L-Glutamate <=> ADP + Orthophosphate + THF-polyglutamate(n+1) (R04241, EC 6.3.2.17). Catalysed by dihydrofolate synthase / folylpolyglutamate synthase: folC.

## Other genes on the map
  [EC:3.1.3.1]

## Modules complete in this genome
  Tetrahydrofolate biosynthesis, GTP => THF (M00126)
  PreQ1 biosynthesis, GTP => 7-Aminomethyl-7-deazaguanine (M00988)
